Aminoacyl-tRNA biosynthesis - Pyrolobus fumarii
KEGG pathway pfm00970
Organism: Pyrolobus fumarii (Prokaryotes > Archaea > Thermoproteota > Pyrolobus)
Genes are placed on KEGG's reference pathway by orthology. The organism may not use every step.
Class: Genetic Information Processing > Translation

## Reactions
L-Tyrosine => L-Tyrosyl-tRNA(Tyr). ATP + L-Tyrosine + tRNA(Tyr) <=> AMP + Diphosphate + L-Tyrosyl-tRNA(Tyr) (R02918, EC 6.1.1.1). Catalysed by tyrosyl-tRNA synthetase: Pyrfu_0404.
L-Alanine => L-Alanyl-tRNA. ATP + L-Alanine + tRNA(Ala) <=> AMP + Diphosphate + L-Alanyl-tRNA (R03038, EC 6.1.1.7). Catalysed by alanyl-tRNA synthetase: Pyrfu_0979.
L-Arginine => L-Arginyl-tRNA(Arg). ATP + L-Arginine + tRNA(Arg) <=> AMP + Diphosphate + L-Arginyl-tRNA(Arg) (R03646, EC 6.1.1.19). Catalysed by arginyl-tRNA synthetase: Pyrfu_1360.
L-Aspartate => L-Aspartyl-tRNA(Asn). ATP + L-Aspartate + tRNA(Asn) <=> AMP + Diphosphate + L-Aspartyl-tRNA(Asn) (R03647, EC 6.1.1.23). Catalysed by nondiscriminating aspartyl-tRNA synthetase: Pyrfu_0646.
L-Asparaginyl-tRNA(Asn) => L-Aspartyl-tRNA(Asn). L-Asparaginyl-tRNA(Asn) + L-Glutamate + Orthophosphate + ADP <=> L-Aspartyl-tRNA(Asn) + L-Glutamine + ATP + H2O (R04212, EC 6.3.5.6). Catalysed by aspartyl-tRNA(Asn)/glutamyl-tRNA(Gln) amidotransferase subunit A: Pyrfu_0286; aspartyl-tRNA(Asn)/glutamyl-tRNA(Gln) amidotransferase subunit B: Pyrfu_0667; aspartyl-tRNA(Asn)/glutamyl-tRNA(Gln) amidotransferase subunit C: Pyrfu_0267.
L-Cysteine => L-Cysteinyl-tRNA(Cys). ATP + L-Cysteine + tRNA(Cys) <=> AMP + Diphosphate + L-Cysteinyl-tRNA(Cys) (R03650, EC 6.1.1.16). Catalysed by cysteinyl-tRNA synthetase: Pyrfu_1558; cysteinyl-tRNA synthetase, unknown class: Pyrfu_1921.
Glutaminyl-tRNA => L-Glutamyl-tRNA(Gln). Glutaminyl-tRNA + L-Glutamate + Orthophosphate + ADP <=> L-Glutamyl-tRNA(Gln) + L-Glutamine + ATP + H2O (R03905, EC 6.3.5.7). Catalysed by aspartyl-tRNA(Asn)/glutamyl-tRNA(Gln) amidotransferase subunit A: Pyrfu_0286; aspartyl-tRNA(Asn)/glutamyl-tRNA(Gln) amidotransferase subunit B: Pyrfu_0667; aspartyl-tRNA(Asn)/glutamyl-tRNA(Gln) amidotransferase subunit C: Pyrfu_0267; glutamyl-tRNA(Gln) amidotransferase subunit E: Pyrfu_0957; glutamyl-tRNA(Gln) amidotransferase subunit D: Pyrfu_0958.
Glycine => Glycyl-tRNA(Gly). ATP + Glycine + tRNA(Gly) <=> AMP + Diphosphate + Glycyl-tRNA(Gly) (R03654, EC 6.1.1.14). Catalysed by glycyl-tRNA synthetase: Pyrfu_1705.
L-Histidine => L-Histidyl-tRNA(His). ATP + L-Histidine + tRNA(His) <=> AMP + Diphosphate + L-Histidyl-tRNA(His) (R03655, EC 6.1.1.21). Catalysed by histidyl-tRNA synthetase: Pyrfu_1300.
L-Isoleucine => L-Isoleucyl-tRNA(Ile). ATP + L-Isoleucine + tRNA(Ile) <=> AMP + Diphosphate + L-Isoleucyl-tRNA(Ile) (R03656, EC 6.1.1.5). Catalysed by isoleucyl-tRNA synthetase: Pyrfu_1655.
L-Leucine => L-Leucyl-tRNA. ATP + L-Leucine + tRNA(Leu) <=> AMP + Diphosphate + L-Leucyl-tRNA (R03657, EC 6.1.1.4). Catalysed by leucyl-tRNA synthetase: Pyrfu_0250.
L-Lysine => L-Lysyl-tRNA. ATP + L-Lysine + tRNA(Lys) <=> AMP + Diphosphate + L-Lysyl-tRNA (R03658, EC 6.1.1.6). Catalysed by lysyl-tRNA synthetase, class I: Pyrfu_0997.
L-Methionine => L-Methionyl-tRNA. ATP + L-Methionine + tRNA(Met) <=> AMP + Diphosphate + L-Methionyl-tRNA (R03659, EC 6.1.1.10). Catalysed by methionyl-tRNA synthetase: Pyrfu_0888.
L-Phenylalanine => L-Phenylalanyl-tRNA(Phe). ATP + L-Phenylalanine + tRNA(Phe) <=> AMP + Diphosphate + L-Phenylalanyl-tRNA(Phe) (R03660, EC 6.1.1.20). Catalysed by phenylalanyl-tRNA synthetase alpha chain: Pyrfu_0750; phenylalanyl-tRNA synthetase beta chain: Pyrfu_1324.
L-Proline => L-Prolyl-tRNA(Pro). ATP + L-Proline + tRNA(Pro) <=> AMP + Diphosphate + L-Prolyl-tRNA(Pro) (R03661, EC 6.1.1.15). Catalysed by prolyl-tRNA synthetase: Pyrfu_0813.
L-Serine => L-Seryl-tRNA(Ser). ATP + L-Serine + tRNA(Ser) <=> AMP + Diphosphate + L-Seryl-tRNA(Ser) (R03662, EC 6.1.1.11). Catalysed by seryl-tRNA synthetase: Pyrfu_1507.
L-Threonine => L-Threonyl-tRNA(Thr). ATP + L-Threonine + tRNA(Thr) <=> AMP + Diphosphate + L-Threonyl-tRNA(Thr) (R03663, EC 6.1.1.3). Catalysed by threonyl-tRNA synthetase: Pyrfu_0976.
L-Tryptophan => L-Tryptophanyl-tRNA(Trp). ATP + L-Tryptophan + tRNA(Trp) <=> AMP + Diphosphate + L-Tryptophanyl-tRNA(Trp) (R03664, EC 6.1.1.2). Catalysed by tryptophanyl-tRNA synthetase: Pyrfu_1800.
L-Valine => L-Valyl-tRNA(Val). ATP + L-Valine + tRNA(Val) <=> AMP + Diphosphate + L-Valyl-tRNA(Val) (R03665, EC 6.1.1.9). Catalysed by valyl-tRNA synthetase: Pyrfu_1855.
L-Aspartate => L-Aspartyl-tRNA(Asp). tRNA(Asp) + L-Aspartate + ATP <=> L-Aspartyl-tRNA(Asp) + Diphosphate + AMP (R05577, EC 6.1.1.23). Catalysed by nondiscriminating aspartyl-tRNA synthetase: Pyrfu_0646.
L-Glutamate => L-Glutamyl-tRNA(Glu). tRNA(Glu) + L-Glutamate + ATP <=> L-Glutamyl-tRNA(Glu) + Diphosphate + AMP (R05578, EC 6.1.1.17). Catalysed by glutamyl-tRNA synthetase: Pyrfu_0919.
L-Serine => L-Seryl-tRNA(Sec). ATP + L-Serine + tRNA(Sec) <=> AMP + Diphosphate + L-Seryl-tRNA(Sec) (R08218, EC 6.1.1.11). Catalysed by seryl-tRNA synthetase: Pyrfu_1507.

## Other genes on the map
Pyrfu_R0009: tRNA-Ala [K14218]
Pyrfu_R0001: tRNA-Ala [K14218]
Pyrfu_R0010: tRNA-Ala [K14218]
Pyrfu_R0018: tRNA-Arg [K14219]
Pyrfu_R0028: tRNA-Arg [K14219]
Pyrfu_R0007: tRNA-Arg [K14219]
Pyrfu_R0039: tRNA-Arg [K14219]
Pyrfu_R0029: tRNA-Arg [K14219]
Pyrfu_R0026: tRNA-Asn [K14220]
Pyrfu_R0013: tRNA-Asp [K14221]
Pyrfu_R0011: tRNA-Cys [K14222]
Pyrfu_R0049: tRNA-Gln [K14223]
Pyrfu_R0017: tRNA-Gln [K14223]
Pyrfu_R0014: tRNA-Glu [K14224]
Pyrfu_R0003: tRNA-Glu [K14224]
Pyrfu_R0006: tRNA-Gly [K14225]
Pyrfu_R0040: tRNA-Gly [K14225]
Pyrfu_R0015: tRNA-Gly [K14225]
Pyrfu_R0008: tRNA-His [K14226]
Pyrfu_R0045: tRNA-Ile [K14227]
Pyrfu_R0041: tRNA-Leu [K14228]
Pyrfu_R0012: tRNA-Leu [K14228]
Pyrfu_R0050: tRNA-Leu [K14228]
Pyrfu_R0042: tRNA-Leu [K14228]
Pyrfu_R0035: tRNA-Leu [K14228]
Pyrfu_R0031: tRNA-Lys [K14229]
Pyrfu_R0002: tRNA-Lys [K14229]
Pyrfu_R0048: tRNA-Met [K14230]
Pyrfu_R0022: tRNA-Met [K14230]
Pyrfu_R0033: tRNA-Met [K14230]
Pyrfu_R0044: tRNA-Met [K14230]
Pyrfu_R0047: tRNA-Pro [K14232]
Pyrfu_R0021: tRNA-Ser [K14233]
Pyrfu_R0037: tRNA-Ser [K14233]
Pyrfu_R0016: tRNA-Ser [K14233]
Pyrfu_R0032: tRNA-Ser [K14233]
Pyrfu_R0023: tRNA-Thr [K14234]
Pyrfu_R0034: tRNA-Thr [K14234]
Pyrfu_R0020: tRNA-Thr [K14234]
Pyrfu_R0043: tRNA-Trp [K14235]
Pyrfu_R0038: tRNA-Tyr [K14236]
Pyrfu_R0024: tRNA-Val [K14237]
Pyrfu_R0036: tRNA-Val [K14237]
Pyrfu_R0051: tRNA-Val [K14237]
